Selenocysteinyl-tRNA(Sec) biosynthesis in Leptospira harrisiae

Class: Aminoacyl-tRNA biosynthesis. Proteins placed by automatic annotation (unreviewed entries).

Sub-pathway: L-seryl-tRNA(Sec) from L-serine and tRNA(Sec)
Step 1 of 1: serine--tRNA ligase (EC 6.1.1.11). Genes: serS (CH364_15100, A0A2N0AGV5)
  tRNA(Ser) + L-serine + ATP = L-seryl-tRNA(Ser) + AMP + diphosphate + H(+) [RHEA:12292]
  tRNA(Sec) + L-serine + ATP = L-seryl-tRNA(Sec) + AMP + diphosphate + H(+) [RHEA:42580]
